# Inositol phosphate metabolism - Clavispora lusitaniae CBS 6936
KEGG pathway clus00562
Organism: Clavispora lusitaniae CBS 6936 (Eukaryotes > Fungi > Ascomycetes > Pichiomycetes)
Genes are placed on KEGG's reference pathway by orthology. The organism may not use every step.
Class: Metabolism > Carbohydrate metabolism

Inositol phosphate metabolism, PI=> PIP2 => Ins(1,4,5)P3 => Ins(1,3,4,5)P4 (module M00130, partly present):
1. 1-Phosphatidyl-D-myo-inositol => 1-Phosphatidyl-1D-myo-inositol 4-phosphate. ATP + 1-Phosphatidyl-D-myo-inositol <=> ADP + 1-Phosphatidyl-1D-myo-inositol 4-phosphate (R03361, EC 2.7.1.67). Catalysed by phosphatidylinositol 4-kinase A: A9F13_06g03168; phosphatidylinositol 4-kinase type 2: A9F13_01g04224; phosphatidylinositol 4-kinase B: A9F13_03g03069.
2. 1-Phosphatidyl-1D-myo-inositol 4-phosphate => 1-Phosphatidyl-D-myo-inositol 4,5-bisphosphate. ATP + 1-Phosphatidyl-1D-myo-inositol 4-phosphate <=> ADP + 1-Phosphatidyl-D-myo-inositol 4,5-bisphosphate (R03469, EC 2.7.1.68). Catalysed by 1-phosphatidylinositol-4-phosphate 5-kinase: A9F13_04g02948.
3. 1-Phosphatidyl-D-myo-inositol 4,5-bisphosphate => D-myo-Inositol 1,4,5-trisphosphate. 1-Phosphatidyl-D-myo-inositol 4,5-bisphosphate + H2O <=> D-myo-Inositol 1,4,5-trisphosphate + 1,2-Diacyl-sn-glycerol (R03435, EC 3.1.4.11). Catalysed by phosphatidylinositol phospholipase C, delta: A9F13_01g09295.
4. D-myo-Inositol 1,4,5-trisphosphate => 1D-myo-Inositol 1,3,4,5-tetrakisphosphate. Reaction R03433. No gene is listed for this step.

Further reactions:
* 1D-myo-Inositol 1,3,4,6-tetrakisphosphate => 1D-myo-Inositol 1,3,4,5,6-pentakisphosphate. ATP + 1D-myo-Inositol 1,3,4,6-tetrakisphosphate <=> ADP + 1D-myo-Inositol 1,3,4,5,6-pentakisphosphate (R03478, EC 2.7.1.140). Catalysed by inositol-polyphosphate multikinase: A9F13_04g03487.
* 1D-myo-Inositol 1,3,4,5,6-pentakisphosphate => Phytic acid. Phytic acid + ADP <=> 1D-myo-Inositol 1,3,4,5,6-pentakisphosphate + ATP (R05202, EC 2.7.1.158). Catalysed by inositol-pentakisphosphate 2-kinase: A9F13_10g00682.
* 1-Phosphatidyl-D-myo-inositol => Inositol 1-phosphate. 1-Phosphatidyl-D-myo-inositol + H2O <=> Inositol 1-phosphate + 1,2-Diacyl-sn-glycerol (R03332, EC 3.1.4.11, 4.6.1.13). Catalysed by 1-phosphatidylinositol phosphodiesterase: A9F13_10g02420; phosphatidylinositol phospholipase C, delta: A9F13_01g09295.
* 3-Oxopropanoate => Acetyl-CoA. 3-Oxopropanoate + CoA + NAD+ <=> Acetyl-CoA + CO2 + NADH + H+ (R00705, EC 1.2.1.18, 1.2.1.27). Catalysed by malonate-semialdehyde dehydrogenase (acetylating) / methylmalonate-semialdehyde dehydrogenase: A9F13_25g00572.
* 3-Oxopropanoate => Acetyl-CoA. 3-Oxopropanoate + CoA + NADP+ <=> Acetyl-CoA + CO2 + NADPH + H+ (R00706, EC 1.2.1.18). Catalysed by malonate-semialdehyde dehydrogenase (acetylating) / methylmalonate-semialdehyde dehydrogenase: A9F13_25g00572.
* Glycerone phosphate => D-Glyceraldehyde 3-phosphate. D-Glyceraldehyde 3-phosphate <=> Glycerone phosphate (R01015, EC 5.3.1.1). Catalysed by triosephosphate isomerase (TIM): A9F13_01g04719.
* myo-Inositol => D-Glucuronate. myo-Inositol + Oxygen <=> D-Glucuronate + H2O (R01184, EC 1.13.99.1). Catalysed by inositol oxygenase: A9F13_07g02530.
* myo-Inositol => 1-Phosphatidyl-D-myo-inositol. CDP-diacylglycerol + myo-Inositol <=> CMP + 1-Phosphatidyl-D-myo-inositol (R01802, EC 2.7.8.11). Catalysed by CDP-diacylglycerol--inositol 3-phosphatidyltransferase: A9F13_02g01936.
* 1-Phosphatidyl-D-myo-inositol => 1-Phosphatidyl-1D-myo-inositol 3-phosphate. ATP + 1-Phosphatidyl-D-myo-inositol <=> ADP + 1-Phosphatidyl-1D-myo-inositol 3-phosphate (R03362, EC 2.7.1.137). Catalysed by phosphatidylinositol 3-kinase: A9F13_12g00121.
* 1-Phosphatidyl-D-myo-inositol 4,5-bisphosphate => 1-Phosphatidyl-1D-myo-inositol 4-phosphate. 1-Phosphatidyl-D-myo-inositol 4,5-bisphosphate + H2O <=> 1-Phosphatidyl-1D-myo-inositol 4-phosphate + Orthophosphate (R04404, EC 3.1.3.36). Catalysed by synaptojanin: A9F13_15g01397, A9F13_26g00286.
* 1-Phosphatidyl-1D-myo-inositol 3-phosphate => 1-Phosphatidyl-1D-myo-inositol 3,5-bisphosphate. ATP + 1-Phosphatidyl-1D-myo-inositol 3-phosphate <=> ADP + 1-Phosphatidyl-1D-myo-inositol 3,5-bisphosphate (R05802, EC 2.7.1.150). Catalysed by 1-phosphatidylinositol-3-phosphate 5-kinase: A9F13_08g01254.
* 1-Phosphatidyl-1D-myo-inositol 3,5-bisphosphate => 1-Phosphatidyl-1D-myo-inositol 5-phosphate. 1-Phosphatidyl-1D-myo-inositol 3,5-bisphosphate + H2O <=> 1-Phosphatidyl-1D-myo-inositol 5-phosphate + Orthophosphate (R10928, EC 3.1.3.95). Catalysed by myotubularin-related protein 6/7/8: A9F13_10g00891.
* Phosphatidylinositol-3,4,5-trisphosphate => 1-Phosphatidyl-1D-myo-inositol 3,4-bisphosphate. Phosphatidylinositol-3,4,5-trisphosphate + H2O <=> 1-Phosphatidyl-1D-myo-inositol 3,4-bisphosphate + Orthophosphate (R09827, EC 3.1.3.36). Catalysed by synaptojanin: A9F13_15g01397, A9F13_26g00286.
* 1-Phosphatidyl-1D-myo-inositol 3,5-bisphosphate => 1-Phosphatidyl-1D-myo-inositol 3-phosphate. 1-Phosphatidyl-1D-myo-inositol 3,5-bisphosphate + H2O <=> 1-Phosphatidyl-1D-myo-inositol 3-phosphate + Orthophosphate (R12124, EC 3.1.3.-). Catalysed by phosphatidylinositol 3,5-bisphosphate 5-phosphatase: A9F13_23g00627.
* 1-Phosphatidyl-1D-myo-inositol 4-phosphate => 1-Phosphatidyl-D-myo-inositol. 1-Phosphatidyl-1D-myo-inositol 4-phosphate + H2O <=> 1-Phosphatidyl-D-myo-inositol + Orthophosphate (R11680, EC 3.1.3.-). Catalysed by phosphatidylinositol 4-phosphatase: A9F13_15g00748.
* D-myo-Inositol 1,4,5-trisphosphate => 1D-myo-Inositol 1,4,5,6-tetrakisphosphate. ATP + D-myo-Inositol 1,4,5-trisphosphate <=> ADP + 1D-myo-Inositol 1,4,5,6-tetrakisphosphate (R05800, EC 2.7.1.151). Catalysed by inositol-polyphosphate multikinase: A9F13_04g03487.
* 1D-myo-Inositol 1,4,5,6-tetrakisphosphate => 1D-myo-Inositol 1,3,4,5,6-pentakisphosphate. ATP + 1D-myo-Inositol 1,4,5,6-tetrakisphosphate <=> ADP + 1D-myo-Inositol 1,3,4,5,6-pentakisphosphate (R05801, EC 2.7.1.151). Catalysed by inositol-polyphosphate multikinase: A9F13_04g03487.
* Phytic acid => 1-Diphosinositol pentakisphosphate. ATP + Phytic acid <=> ADP + 1-Diphosinositol pentakisphosphate (R05799, EC 2.7.4.24). Catalysed by inositol-hexakisphosphate/diphosphoinositol-pentakisphosphate 1-kinase: A9F13_01g07645.
* 1-Diphosinositol pentakisphosphate => 1D-myo-Inositol 1,5-bis(diphosphate) 2,3,4,6-tetrakisphosphate. ATP + 1-Diphosinositol pentakisphosphate <=> ADP + 1D-myo-Inositol 1,5-bis(diphosphate) 2,3,4,6-tetrakisphosphate (R10548, EC 2.7.4.21). Catalysed by inositol-hexakisphosphate 5-kinase: A9F13_25g00308.
* Phytic acid => 5-PP-InsP5. ATP + Phytic acid <=> ADP + 5-PP-InsP5 (R09087, EC 2.7.4.21). Catalysed by inositol-hexakisphosphate 5-kinase: A9F13_25g00308.
* 5-PP-InsP5 => 1D-myo-Inositol 1,5-bis(diphosphate) 2,3,4,6-tetrakisphosphate. ATP + 5-PP-InsP5 <=> ADP + 1D-myo-Inositol 1,5-bis(diphosphate) 2,3,4,6-tetrakisphosphate (R08964, EC 2.7.4.24). Catalysed by inositol-hexakisphosphate/diphosphoinositol-pentakisphosphate 1-kinase: A9F13_01g07645.
* D-Glucose 6-phosphate <=> 1D-myo-Inositol 3-phosphate (R07324, EC 5.5.1.4). Catalysed by myo-inositol-1-phosphate synthase: A9F13_05g01661.
